# Amino acid metabolism > degradation > cysteine > sulfur dioxygenase

Organism: Chara braunii
Source: MapMan bin assignment (PLAZA 5.0)

Genes assigned to this bin (1):
- CBR_g52354

Identifier: 4.2.6.2
Parent bin: Amino acid metabolism > degradation > cysteine
